Protein ubiquitination in Bucorvus abyssinicus

Class: Protein modification. Proteins placed by automatic annotation (unreviewed entries).

Member: small monomeric GTPase (EC 3.6.5.2). Genes: Rab40b (BUCABY_R05820, A0A7K4Y7K1), Rab40c (BUCABY_R01033, A0A7K4YI03)
  GTP + H2O = GDP + phosphate + H(+) [RHEA:19669]
Member: non-specific serine/threonine protein kinase (EC 2.7.11.1). Genes: Dcaf1 (BUCABY_R07846, A0A7K4YR55)
  L-threonyl-[protein] + ATP = O-phospho-L-threonyl-[protein] + ADP + H(+) [RHEA:46608]
  L-seryl-[protein] + ATP = O-phospho-L-seryl-[protein] + ADP + H(+) [RHEA:17989]
Other members. Genes: Rnf2 (BUCABY_R10288, A0A7K4Y473), Fbxo5 (BUCABY_R08565, A0A7K4Y4B0), Trip12 (BUCABY_R07606, A0A7K4Y4T7), Asb2 (BUCABY_R05506, A0A7K4Y4X6), Dtx1 (BUCABY_R02225, A0A7K4Y6T1), Wsb2 (BUCABY_R02221, A0A7K4Y6X0), Uba1_0 (BUCABY_R15335, A0A7K4Y7M5), Asb6 (BUCABY_R04824, A0A7K4Y870), Anapc2 (BUCABY_R04690, A0A7K4Y8B8), Mkrn1 (BUCABY_R02667, A0A7K4Y8J8), Asb18 (BUCABY_R08785, A0A7K4Y964), Socs7 (BUCABY_R07033, A0A7K4Y965), Asb1 (BUCABY_R05727, A0A7K4Y997), Cul1 (BUCABY_R04615, A0A7K4Y9P0), Dcaf13 (BUCABY_R10087, A0A7K4YA59), Klhl36 (BUCABY_R14028, A0A7K4YA64), Rbck1 (BUCABY_R14448, A0A7K4YAL1), Rnf166 (BUCABY_R09536, A0A7K4YB08), Fbxo25 (BUCABY_R13444, A0A7K4YBI3), Nedd4l (BUCABY_R11298, A0A7K4YBI9), Cul2 (BUCABY_R04414, A0A7K4YBN3), Asb3 (BUCABY_R09503, A0A7K4YBW1), Socs4 (BUCABY_R03253, A0A7K4YC96), Prkn (BUCABY_R06907, A0A7K4YCJ0), Crbn (BUCABY_R05432, A0A7K4YCL7), Rad18 (BUCABY_R05435, A0A7K4YCX9), Kctd21 (BUCABY_R09117, A0A7K4YD09), Hectd1 (BUCABY_R07045, A0A7K4YDA5), Siah3 (BUCABY_R09898, A0A7K4YDJ4), Asb8 (BUCABY_R02750, A0A7K4YDL9), Sh3rf1 (BUCABY_R13189, A0A7K4YDZ6), Traf6 (BUCABY_R11009, A0A7K4YE35), Klhl3 (BUCABY_R07674, A0A7K4YED3), Ubac1 (BUCABY_R13862, A0A7K4YFG8), Tiparp (BUCABY_R03646, A0A7K4YFH2), Dtx3l_0 (BUCABY_R02651, A0A7K4YGC1), Ubr1 (BUCABY_R01501, A0A7K4YGK9), Asb7 (BUCABY_R12078, A0A7K4YGV0), Klhl25 (BUCABY_R12073, A0A7K4YGY0), Klhl15 (BUCABY_R11689, A0A7K4YHU2), Asb13 (BUCABY_R14322, A0A7K4YI54), Asb4 (BUCABY_R14501, A0A7K4YJX5), Cul4a (BUCABY_R13252, A0A7K4YJX8), Ubr3 (BUCABY_R03681, A0A7K4YKD2), Klhl17 (BUCABY_R12164, A0A7K4YKQ1), Rnf40 (BUCABY_R01409, A0A7K4YL02), Spsb1 (BUCABY_R03085, A0A7K4YL26), Mib2 (BUCABY_R12156, A0A7K4YL47), Ube4b (BUCABY_R03047, A0A7K4YL65), Keap1 (BUCABY_R04557, A0A7K4YLP9), Rnf43 (BUCABY_R00521, A0A7K4YM65), Dtx4 (BUCABY_R11329, A0A7K4YMG5), Cul5 (BUCABY_R06995, A0A7K4YMN0), Klhl22 (BUCABY_R12684, A0A7K4YMW8), Ddb1 (BUCABY_R04653, A0A7K4YNB7), Uhrf1 (BUCABY_R10644, A0A7K4YNI4), Ltn1_0 (BUCABY_R01004, A0A7K4YP63), Ltn1_1 (BUCABY_R01005, A0A7K4YP64), Spop (BUCABY_R05461, A0A7K4YPU0), Uhrf2 (BUCABY_R06053, A0A7K4YQI3), Cish (BUCABY_R07845, A0A7K4YQJ6), Znrf3 (BUCABY_R04394, A0A7K4YQS8), Rnf138 (BUCABY_R08667, A0A7K4YQT9), Spsb4 (BUCABY_R10520, A0A7K4YR71), Cul3 (BUCABY_R10491, A0A7K4YRE9), Nedd4 (BUCABY_R12415, A0A7K4YRI1), Rnf114 (BUCABY_R10051, A0A7K4YRI4), Socs6 (BUCABY_R06085, A0A7K4YRT7), Cbll1 (BUCABY_R01899, A0A7K4YS95), Asb14 (BUCABY_R01870, A0A7K4YSA6), Fbxo32 (BUCABY_R00569, A0A7K4YSV1), Hecw1 (BUCABY_R03760, A0A7K4YT52), Mylip (BUCABY_R14489, A0A7K4YTB1), Rnf182_0 (BUCABY_R04141, A0A7K4YTV0), Rnf20 (BUCABY_R13478, A0A7K4YUI9), Siah2 (BUCABY_R01968, A0A7K4YUQ9), Spsb3 (BUCABY_R14358, A0A7K4YUX2), Dtx3 (BUCABY_R15185, A0A7K4YVG1), Fbxo31 (BUCABY_R11024, A0A7K4YVS9), Dtx3l_1 (BUCABY_R04906, A0A7K4YWU7), Dtx2 (BUCABY_R10974, A0A7K4YY12), March11 (BUCABY_R11747, A0A7K4YY86), Fbxo43 (BUCABY_R13255, A0A7K4YYH2), Siah1 (BUCABY_R04990, A0A7K4YZ69), Asb15 (BUCABY_R06803, A0A7K4Z091), Cblb (BUCABY_R05666, A0A7K4Z0P9), Sh3rf3 (BUCABY_R12435, A0A7K4Z134), Asb5 (BUCABY_R08818, A0A7K4Z1H7), Anapc16 (BUCABY_R11318, A0A7K4Z1T6), Uba6 (BUCABY_R12909, A0A7K4Z1U9), Rnf182_1 (BUCABY_R03551, A0A7K4Z2T5), Klhl21 (BUCABY_R12467, A0A7K4Z328), Neurl2 (BUCABY_R09676, A0A7K4Z3E8), Socs1_1 (BUCABY_R10579, A0A7K4Z3I3), Tulp4 (BUCABY_R02428, A0A7K4Z3T7), Cul4b (BUCABY_R05561, A0A7K4Z4G8), Socs2 (BUCABY_R15102, A0A7K4Z4T4), Asb10 (BUCABY_R00225, A0A7K4Z5L8), Rnf152 (BUCABY_R09905, A0A7K4Z5R1), Asb9 (BUCABY_R00804, A0A7K4Z5W0), Wwp2 (BUCABY_R03810, A0A7K4Z5Z8), Asb11 (BUCABY_R00810, A0A7K4Z6F9), Ubr2 (BUCABY_R06441, A0A7K4Z6P0), Socs5 (BUCABY_R06440, A0A7K4Z6R2), Rnf2a (BUCABY_R11855, A0A7K4Z6S8), Asb12 (BUCABY_R13136, A0A7K4Z768), Prpf19 (BUCABY_R07370, A0A7K4Z795), Rnf185 (BUCABY_R05131, A0A7K4Z7I0), Rnf146 (BUCABY_R02808, A0A7K4Z7J2), Ube4a (BUCABY_R05191, A0A7K4Z7J8), Wsb1 (BUCABY_R13724, A0A7K4Z888), Socs3 (BUCABY_R09453, A0A7K4Z8R0), Smurf1 (BUCABY_R13572, A0A7K4Z9W0), Mib1 (BUCABY_R13516, A0A7K4Z9X1)
